Organism: Sorghum bicolor
Source: MapMan bin assignment (PLAZA 5.0)

Scaffold complex (3):
LOC8073352, LOC8085420, LOC110431724

Transfer complex (4):
LOC110433819, LOC110435565, LOC8086163, Sobic.004G132600

MapMan bin: Coenzyme metabolism > iron-sulfur cluster assembly machinery > plastidial SUF system > assembly phase
Identifier: 7.11.1.1
Parent bin: Coenzyme metabolism > iron-sulfur cluster assembly machinery > plastidial SUF system
Child terms with annotated genes: Coenzyme metabolism > iron-sulfur cluster assembly machinery > plastidial SUF system > assembly phase > SUF-BCD scaffold complex (3); Coenzyme metabolism > iron-sulfur cluster assembly machinery > plastidial SUF system > assembly phase > SUF-SE sulfur transfer complex (4)
